Methylglyoxal degradation in Zootermopsis nevadensis

Class: Secondary metabolite metabolism. Proteins placed by automatic annotation (unreviewed entries).

Sub-pathway: (R)-lactate from methylglyoxal
Step 1 of 2: lactoylglutathione lyase (EC 4.4.1.5). Genes: L798_15054 (A0A067QQW5)
  (R)-S-lactoylglutathione = methylglyoxal + glutathione [RHEA:19069]
